Organism: Pollutimonas subterranea. Proteins placed by automatic annotation (unreviewed entries).

Sub-pathway: protein N(6)-(lipoyl)lysine from octanoyl-[acyl-carrier-protein]
Step 1 of 2: lipoyl(octanoyl) transferase (EC 2.3.1.181). Genes: lipB (CR159_13385, A0A2N4U2R5)
  octanoyl-[ACP] + L-lysyl-[protein] = N(6)-octanoyl-L-lysyl-[protein] + holo-[ACP] + H(+) [RHEA:17665]
Step 2 of 2: lipoyl synthase (EC 2.8.1.8). Genes: lipA (CR159_13395, A0A2N4U2R2)
  [[Fe-S] cluster scaffold protein carrying a second [4Fe-4S](2+) cluster] + N(6)-octanoyl-L-lysyl-[protein] + 2 oxidized [2Fe-2S]-[ferredoxin] + 2 S-adenosyl-L-methionine + 4 H(+) = [[Fe-S] cluster scaffold protein] + N(6)-[(R)-dihydrolipoyl]-L-lysyl-[protein] + 4 Fe(3+) + 2 hydrogen sulfide + 2 5'-deoxyadenosine + 2 L-methionine + 2 reduced [2Fe-2S]-[ferredoxin] [RHEA:16585]

Pathway: protein lipoylation via endogenous pathway (protein modification) in Pollutimonas subterranea.
